Fatty Acid Degradation in Tenuibacillus multivorans CGMCC 1 3442
Subsystem of EMBL GEMs Tenuibacillus multivorans CGMCC 1 3442, a genome-scale metabolic model of Tenuibacillus multivorans CGMCC 1 3442. It holds 3 reactions and 8 genes.
The model file names no subsystems; reactions are grouped by the subsystem or pathway that their identifiers have in BiGG, VMH, KEGG or MetaCyc, so a group may be only a fragment of its pathway.

1. Acyl-CoA dehydrogenase (butanoyl-CoA), EC 1.3.99.2
   Crotonoyl-CoA + H+ + Nicotinamide adenine dinucleotide - reduced => Butanoyl-CoA + Nicotinamide adenine dinucleotide  (cytosol)
   Genes: WP_093855451.1 or WP_093855452.1 or WP_093856671.1 or WP_093856979.1 or WP_093857205.1

2. Acyl-CoA dehydrogenase (hexanoyl-CoA), EC 1.3.1.44
   H+ + Trans-Hex-2-enoyl-CoA + Nicotinamide adenine dinucleotide - reduced => Hexanoyl-CoA (n-C6:0CoA) + Nicotinamide adenine dinucleotide  (cytosol)
   Genes: WP_093855451.1 or WP_093855452.1

3. Fatty acid  CoA ligase  tetradecanoate
   ATP + Coenzyme A + Tetradecanoate (n-C14:0) => AMP + Diphosphate + Tetradecanoyl-CoA (n-C14:0CoA)  (cytosol)
   Genes: WP_093856265.1 or WP_093856388.1 or WP_093856980.1

Genes: WP_093855451.1, WP_093855452.1, WP_093856671.1, WP_093856979.1, WP_093857205.1, WP_093856265.1, WP_093856388.1, WP_093856980.1